MapMan bin: Protein modification > cysteine disulfide formation > mitochondrion > disulfide carrier protein (MIA40)
Species: Chenopodium quinoa
Database: MapMan bin assignment (MapMan store resource 546)
Identifier: 18.12.3.2
Parent bin: Protein modification > cysteine disulfide formation > mitochondrion

Genes assigned to this bin (2):
- aur62023198-ra
- aur62023245-ra
